A KEGG organism pathway
Organism: Desulfurococcus mucosus (Prokaryotes > Archaea > Thermoproteota > Desulfurococcus)
The steps and any description are KEGG's general ones. This genome's genes are matched to them by orthology.
Only part of this genome's gene assignments is listed here.

[Genes]
- Desmu_0663: DNA ligase I, ATP-dependent Dnl1 [K10747; EC 6.5.1.1, 6.5.1.6, 6.5.1.7]
- Desmu_0738: DNA-(apurinic or apyrimidinic site) lyase [K10773; EC 3.2.2.-, 4.2.99.18]
- Desmu_0665: phage SPO1 DNA polymerase-related protein [K21929; EC 3.2.2.27]

This pathway is Base excision repair - Desulfurococcus mucosus.
KEGG pathway dmu03410
Class: Genetic Information Processing > Replication and repair
